Organism: Gordonia polyisoprenivorans VH2. Proteins placed by automatic annotation (unreviewed entries).

Sub-pathway: UDP-N-acetyl-alpha-D-glucosamine from N-acetyl-alpha-D-glucosamine 1-phosphate
Step 1 of 1: UDP-N-acetylglucosamine diphosphorylase (EC 2.7.7.23); glucosamine-1-phosphate N-acetyltransferase (EC 2.3.1.157). Genes: glmU (GPOL_c13740, H6N4G0)
  N-acetyl-alpha-D-glucosamine 1-phosphate + UTP + H(+) = UDP-N-acetyl-alpha-D-glucosamine + diphosphate [RHEA:13509]
  alpha-D-glucosamine 1-phosphate + acetyl-CoA = N-acetyl-alpha-D-glucosamine 1-phosphate + CoA + H(+) [RHEA:13725]

Pathway: UDP-N-acetyl-alpha-D-glucosamine biosynthesis (nucleotide-sugar biosynthesis) in Gordonia polyisoprenivorans VH2.
